A KEGG organism pathway
Organism: Branchiostoma floridae (Florida lancelet) (Eukaryotes > Animals > other Chordates > Cephalochordates)
Genes are placed on KEGG's reference pathway by orthology. The organism may not use every step.

## Reaction sequence 1 (genes listed for only part of it)
Step 1: L-Histidine => Urocanate. L-Histidine <=> Urocanate + Ammonia (R01168, EC 4.3.1.3). Catalysed by histidine ammonia-lyase: 118415118.
Step 2: Urocanate => 4-Imidazolone-5-propanoate. 4-Imidazolone-5-propanoate <=> Urocanate + H2O (R02914, EC 4.2.1.49). Catalysed by urocanate hydratase: 118415569.
Step 3: 4-Imidazolone-5-propanoate => N-Formimino-L-glutamate. 4-Imidazolone-5-propanoate + H2O <=> N-Formimino-L-glutamate (R02288, EC 3.5.2.7). Catalysed by imidazolonepropionase: 118415743.
Step 4: N-Formimino-L-glutamate => N-Formyl-L-glutamate. Reaction R02286. No gene is listed for this step.
Step 5: N-Formyl-L-glutamate => L-Glutamate. Reaction R00525. No gene is listed for this step.
Alternative to steps 4-5: N-Formimino-L-glutamate <=> L-Glutamate. 5-Formiminotetrahydrofolate + L-Glutamate <=> Tetrahydrofolate + N-Formimino-L-glutamate (R02287, EC 2.1.2.5). Catalysed by glutamate formiminotransferase / formiminotetrahydrofolate cyclodeaminase: 118424509.

## Further reactions
Imidazole-4-acetaldehyde => Imidazole-4-acetate. Imidazole-4-acetaldehyde + NAD+ + H2O <=> Imidazole-4-acetate + NADH + H+ (R04065, EC 1.2.1.3). Catalysed by aldehyde dehydrogenase (NAD+): 118406638, 118425787, 118426095; aldehyde dehydrogenase family 9 member A1: 118422089; aldehyde dehydrogenase family 7 member A1: 118409632.
N-Formyl-L-aspartate => L-Aspartate. N-Formyl-L-aspartate + H2O <=> Formate + L-Aspartate (R00526, EC 3.5.1.15). Catalysed by aspartoacylase: 118427009.
Carnosine => L-Histidine. Carnosine + H2O <=> beta-Alanine + L-Histidine (R01166, EC 3.4.13.18). Catalysed by cytosolic nonspecific dipeptidase: 118413259, 118413263.
L-Histidine => Histamine. L-Histidine <=> Histamine + CO2 (R01167, EC 4.1.1.22). Catalysed by histidine decarboxylase: 118412289.
Histamine => Imidazole-4-acetaldehyde. Histamine + Oxygen + H2O <=> Imidazole-4-acetaldehyde + Ammonia + Hydrogen peroxide (R02150, EC 1.4.3.22). Catalysed by diamine oxidase: 118408402, 118417782, 118417844, 118418228, 118418426.
Histamine => N-Methylhistamine. S-Adenosyl-L-methionine + Histamine <=> S-Adenosyl-L-homocysteine + N-Methylhistamine (R02155, EC 2.1.1.8). Catalysed by histamine N-methyltransferase: 118416229, 118414123, 118414189, 118413352, 118405123, 118427802, 118427861, 118428039, 118429296, 118429364, 118423053.
N-Methylhistamine => Methylimidazole acetaldehyde. N-Methylhistamine + H2O + Oxygen <=> Methylimidazole acetaldehyde + Ammonia + Hydrogen peroxide (R04674, EC 1.4.3.22, 1.4.3.4). Catalysed by monoamine oxidase: 118415815, 118416172, 118426926, 118426927, 118427459, 118427513, 118427526, 118428461; diamine oxidase: 118408402, 118417782, 118417844, 118418228, 118418426.
Carnosine => beta-Alanyl-N(pi)-methyl-L-histidine. S-Adenosyl-L-methionine + Carnosine <=> S-Adenosyl-L-homocysteine + beta-Alanyl-N(pi)-methyl-L-histidine (R02144, EC 2.1.1.22). Catalysed by carnosine N-methyltransferase: 118410804; carnosine N-methyltransferase: 118418615.

Name of this pathway: Histidine metabolism - Branchiostoma floridae (Florida lancelet)
KEGG pathway bfo00340
Class: Metabolism > Amino acid metabolism

## Modules complete in this genome
Histidine degradation, histidine => N-formiminoglutamate => glutamate (M00045)
